Pathway: beta-Lactam resistance - Ornithinimicrobium sp. INDO-MA30-4
KEGG pathway ord01501
Organism: Ornithinimicrobium sp. INDO-MA30-4 (Prokaryotes > Bacteria > Actinomycetota > Ornithinimicrobium)
The steps and any description are KEGG's general ones. This genome's genes are matched to them by orthology.
Only part of this genome's gene assignments is listed here.
Class: Human Diseases > Drug resistance: antimicrobial

## Interactions and regulation (reference wiring, genes placed by orthology)
  Key: -> activation, -| inhibition, => induced expression, =| repressed expression, --- binding, -+- dissociation, ..> indirect effect, -/- lost interaction, ... state change.
  beta-Lactam antibiotics -| L0A91_06250 [ftsI]

## Genes
  L0A91_06250: penicillin-binding protein 2 [K03587; EC 3.4.16.4]
